Sulfur metabolism - Streptomyces parvus
KEGG pathway spaz00920
Organism: Streptomyces parvus (Prokaryotes > Bacteria > Actinomycetota > Streptomyces)
Genes are placed on KEGG's reference pathway by orthology. The organism may not use every step.
Only part of this genome's gene assignments is listed here.
Class: Metabolism > Energy metabolism

Sulfur is an essential element for life and the metabolism of organic sulfur compounds plays an important role in the global sulfur cycle. Sulfur occurs in various oxidation states ranging from +6 in sulfate to -2 in sulfide (H2S). Sulfate reduction can occur in both an energy consuming assimilatory pathway and an energy producing dissimilatory pathway. The assimilatory pathway, which is found in a wide range of organisms, produces reduced sulfur compounds for the biosynthesis of S-containing amino acids and does not lead to direct excretion of sulfide. In the dissimilatory pathway, which is restricted to obligatory anaerobic bacterial and archaeal lineages, sulfate (or sulfur) is the terminal electron acceptor of the respiratory chain producing large quantities of inorganic sulfide. Both pathways start from the activation of sulfate by reaction with ATP to form adenylyl sulfate (APS). In the assimilatory pathway APS is converted to 3'-phosphoadenylyl sulfate (PAPS) and then reduced to sulfite, and sulfite is further reduced to sulfide by the assimilatory sulfite reductase. In the dissimilatory pathway APS is directly reduced to sulfite, and sulfite is further reduced to sulfide by the dissimilatory sulfite reductase. The capacity for oxidation of sulfur is quite widespread among bacteria and archaea, comprising phototrophs and chemolithoautotrophs. The SOX (sulfur-oxidation) system is a well-known sulfur oxidation pathway and is found in both photosynthetic and non-photosynthetic sulfur-oxidizing bacteria. Green sulfur bacteria and purple sulfur bacteria carry out anoxygenic photosynthesis with reduced sulfur compounds such as sulfide and elemental sulfur, as well as thiosulfate (in some species with the SOX system), as the electron donor for photoautotrophic growth. In some chemolithoautotrophic sulfur oxidizers (such as Thiobacillus denitrificans), it has been suggested that dissimilatory sulfur reduction enzymes operate in the reverse direction, forming a sulfur oxidation pathway from sulfite to APS and then to sulfate.

## Reactions
Adenylyl sulfate => 3'-Phosphoadenylyl sulfate. ATP + Adenylyl sulfate <=> ADP + 3'-Phosphoadenylyl sulfate (R00509, EC 2.7.1.25). Catalysed by adenylylsulfate kinase: cysC (ABXI76_06300).
O-Succinyl-L-homoserine + Hydrogen sulfide => Succinate + L-Homocysteine. O-Succinyl-L-homoserine + Hydrogen sulfide <=> L-Homocysteine + Succinate (R01288, EC 2.5.1.48). Catalysed by cystathionine gamma-synthase: ABXI76_12870.

## Other genes on the map
ABXI76_06315: aliphatic sulfonate ABC transporter substrate-binding protein [K15553]
